# Photosynthesis > photophosphorylation > photosystem II > assembly

Organism: Solanum tuberosum
Source: MapMan bin assignment (Mercator4 v7, UniTato)

Photosynthesis > photophosphorylation > photosystem II > assembly > assembly factor *(LPA1) (1):
Soltu.DM.09G023250

Photosynthesis > photophosphorylation > photosystem II > assembly > assembly factor *(LPA2) (1):
Soltu.DM.03G015690

Photosynthesis > photophosphorylation > photosystem II > assembly > assembly factor *(LPA3) (1):
Soltu.DM.06G024290

1 > 1 > 1 > 3 > 4 (1):
- Soltu.DM.03G018110

Photosynthesis > photophosphorylation > photosystem II > assembly > assembly factor *(HCF136) (1):
Soltu.DM.02G001740

Photosynthesis > photophosphorylation > photosystem II > assembly > assembly factor *(HCF243/PAP90) (2):
- Soltu.DM.07G023930
- Soltu.DM.12G029850

Photosynthesis > photophosphorylation > photosystem II > assembly > HCF244-OHP assembly factor complex (4):
Soltu.DM.09G001960, Soltu.DM.04G027690, Soltu.DM.01G051670, Soltu.DM.12G007540

Photosynthesis > photophosphorylation > photosystem II > assembly > regulatory protein *(LPA19) (1):
- Soltu.DM.09G024350

Photosynthesis > photophosphorylation > photosystem II > assembly > regulatory protein *(Psb28) (1):
Soltu.DM.09G018930

Photosynthesis > photophosphorylation > photosystem II > assembly > assembly factor *(Psb32) (1):
- Soltu.DM.01G038200

Photosynthesis > photophosphorylation > photosystem II > assembly > stabilizing factor *(Psb33) (1):
- Soltu.DM.11G016190

Photosynthesis > photophosphorylation > photosystem II > assembly > assembly factor *(PAM68) (2):
Soltu.DM.03G023400, Soltu.DM.12G004280

Photosynthesis > photophosphorylation > photosystem II > assembly > assembly factor *(RBD1) (1):
Soltu.DM.01G037150

Photosynthesis > photophosphorylation > photosystem II > assembly > assembly factor *(TerC) (1):
- Soltu.DM.10G021240

1 > 1 > 1 > 3 > 16 (1):
Soltu.DM.02G023230

Photosynthesis > photophosphorylation > photosystem II > assembly > psbA-translation activator *(HCF173) (1):
Soltu.DM.08G006490

Photosynthesis > photophosphorylation > photosystem II > assembly > psbJ/psbN-translation activator *(LPE1) (1):
- Soltu.DM.02G033680

Photosynthesis > photophosphorylation > photosystem II > assembly > assembly factor *(PsbN) (1):
- Sotub01g017110

Photosynthesis > photophosphorylation > photosystem II > assembly > thioredoxin *(TRX-M) (5):
Soltu.DM.01G047440, Soltu.DM.07G024380, Soltu.DM.10G002310, Soltu.DM.10G004210, Soltu.DM.12G029650

Photosynthesis > photophosphorylation > photosystem II > assembly > LHCII-stabilizing factor *(SEP3) (3):
- Soltu.DM.03G013960
- Soltu.DM.08G001070
- Soltu.DM.08G023820

1 > 1 > 1 > 3 > 22 (1):
Soltu.DM.10G009060

Photosynthesis > photophosphorylation > photosystem II > assembly > assembly factor *(SLR1470) (1):
- Soltu.DM.01G009170

Photosynthesis > photophosphorylation > photosystem II > assembly > assembly factor *(DEAP2) (1):
Soltu.DM.02G011060

Identifier: 1.1.1.3
Parent bin: Photosynthesis > photophosphorylation > photosystem II
Child terms with annotated genes: Photosynthesis > photophosphorylation > photosystem II > assembly > assembly factor *(LPA1) (1); Photosynthesis > photophosphorylation > photosystem II > assembly > assembly factor *(LPA2) (1); Photosynthesis > photophosphorylation > photosystem II > assembly > assembly factor *(LPA3) (1); 1 > 1 > 1 > 3 > 4 (1); Photosynthesis > photophosphorylation > photosystem II > assembly > assembly factor *(HCF136) (1); Photosynthesis > photophosphorylation > photosystem II > assembly > assembly factor *(HCF243/PAP90) (2); Photosynthesis > photophosphorylation > photosystem II > assembly > HCF244-OHP assembly factor complex (4); Photosynthesis > photophosphorylation > photosystem II > assembly > regulatory protein *(LPA19) (1); Photosynthesis > photophosphorylation > photosystem II > assembly > regulatory protein *(Psb28) (1); Photosynthesis > photophosphorylation > photosystem II > assembly > assembly factor *(Psb32) (1); Photosynthesis > photophosphorylation > photosystem II > assembly > stabilizing factor *(Psb33) (1); Photosynthesis > photophosphorylation > photosystem II > assembly > assembly factor *(PAM68) (2); Photosynthesis > photophosphorylation > photosystem II > assembly > assembly factor *(RBD1) (1); Photosynthesis > photophosphorylation > photosystem II > assembly > assembly factor *(TerC) (1); 1 > 1 > 1 > 3 > 16 (1); Photosynthesis > photophosphorylation > photosystem II > assembly > psbA-translation activator *(HCF173) (1); Photosynthesis > photophosphorylation > photosystem II > assembly > psbJ/psbN-translation activator *(LPE1) (1); Photosynthesis > photophosphorylation > photosystem II > assembly > assembly factor *(PsbN) (1); Photosynthesis > photophosphorylation > photosystem II > assembly > thioredoxin *(TRX-M) (5); Photosynthesis > photophosphorylation > photosystem II > assembly > LHCII-stabilizing factor *(SEP3) (3); 1 > 1 > 1 > 3 > 22 (1); Photosynthesis > photophosphorylation > photosystem II > assembly > assembly factor *(SLR1470) (1); Photosynthesis > photophosphorylation > photosystem II > assembly > assembly factor *(DEAP2) (1)
